Organism: Daucus carota
Source: MapMan bin assignment (PLAZA 5.0)

Genes assigned to this bin (1):
- DCAR_008641

MapMan bin: Vesicle trafficking > post-Golgi trafficking > vesicle tethering > Golgin-mediated tethering > golgin (GC3/GC4)
Identifier: 22.3.4.10.5
Parent bin: Vesicle trafficking > post-Golgi trafficking > vesicle tethering > Golgin-mediated tethering
